Organism: Dyadobacter luteus. Proteins placed by automatic annotation (unreviewed entries).

Member: anhydro-N-acetylmuramic acid kinase (EC 2.7.1.170). Genes: anmK (DSL64_20170, A0A3D8Y7X3)
  1,6-anhydro-N-acetyl-beta-muramate + ATP + H2O = N-acetyl-D-muramate 6-phosphate + ADP + H(+) [RHEA:24952]

Pathway: peptidoglycan recycling (cell wall biogenesis) in Dyadobacter luteus.
